Anaplerotic Reactions in Lactobacillus paralimentarius DSM 13961 JCM 10707
Subsystem of EMBL GEMs Lactobacillus paralimentarius DSM 13961 JCM 10707, a genome-scale metabolic model of Lactobacillus paralimentarius DSM 13961 JCM 10707. It holds 3 reactions and 4 genes.
The model file names no subsystems; reactions are grouped by the subsystem or pathway that their identifiers have in BiGG, VMH, KEGG or MetaCyc, so a group may be only a fragment of its pathway.

1. Malic enzyme (NAD) (ME1), EC 1.1.1.39
   L-Malate + NAD+ -> CO2 + NADH + Pyruvate  (cytosol)
   Genes: WP_054642315.1 or WP_054643960.1

2. Inorganic diphosphatase (PPA), EC 3.6.1.1
   H2O + Diphosphate -> H+ + 2 Phosphate  (cytosol)
   Genes: WP_054642261.1 or WP_054642407.1

3. Inorganic triphosphatase (PPA2), EC 3.6.1.25
   H2O + Inorganic triphosphate -> H+ + Phosphate + Diphosphate  (cytosol)
   Genes: WP_054642407.1

Genes: WP_054642315.1, WP_054643960.1, WP_054642261.1, WP_054642407.1